Siroheme biosynthesis in Colletotrichum musicola

Class: Porphyrin-containing compound metabolism. Proteins placed by automatic annotation (unreviewed entries).

Sub-pathway: sirohydrochlorin from precorrin-2
Step 1 of 1: precorrin-2 dehydrogenase (EC 1.3.1.76). Genes: CMUS01_05130 (A0A8H6NKL2)
  precorrin-2 + NAD(+) = sirohydrochlorin + NADH + 2 H(+) [RHEA:15613]
